Gut microbiome atlas model msp_0471: Purine metabolism
Organism: unclassified Clostridiales 6 (metagenomic species pangenome msp_0471)
50 reactions.
The model file names no subsystems; reactions are grouped by the subsystem or pathway that their identifiers have in BiGG, VMH, KEGG or MetaCyc, so a group may be only a fragment of its pathway.

1. ATP phosphohydrolase (protein-secreting) (rxn00062), EC 3.6.1.3, 3.6.1.5, 3.6.1.8, 3.6.1.15, 3.6.3.1, 3.6.3.2, 3.6.3.3, 3.6.3.4, 3.6.3.5, 3.6.3.6, 3.6.3.7, 3.6.3.8, 3.6.3.9, 3.6.3.10, 3.6.3.11, 3.6.3.12, 3.6.3.14, 3.6.3.15, 3.6.3.16, 3.6.3.17, 3.6.3.18, 3.6.3.19, 3.6.3.20, 3.6.3.21, 3.6.3.22, 3.6.3.23, 3.6.3.24, 3.6.3.25, 3.6.3.26, 3.6.3.27, 3.6.3.28, 3.6.3.29, 3.6.3.30, 3.6.3.31, 3.6.3.32, 3.6.3.33, 3.6.3.34, 3.6.3.35, 3.6.3.36, 3.6.3.37, 3.6.3.38, 3.6.3.39, 3.6.3.40, 3.6.3.41, 3.6.3.42, 3.6.3.43, 3.6.3.44, 3.6.3.46, 3.6.3.47, 3.6.3.48, 3.6.3.49, 3.6.3.50, 3.6.3.51, 3.6.3.52, 3.6.3.53, 3.6.4.1, 3.6.4.2, 3.6.4.3, 3.6.4.4, 3.6.4.5, 3.6.4.6, 3.6.4.7, 3.6.4.8, 3.6.4.9, 3.6.4.10, 3.6.4.11, 3.6.1.-
   H2O + ATP => ADP + Phosphate + H+  (cytosol)

2. P1,P4-Bis(5'-nucleosyl)-tetraphosphate nucleotidebisphosphohydrolase (rxn00095), EC 3.6.1.41
   H2O + AppppA => 2 ADP  (cytosol)

3. ATP:AMP phosphotransferase (rxn00097), EC 2.7.4.3
   ATP + AMP <=> 2 ADP  (cytosol)

4. ATP:carbamate phosphotransferase (rxn00114), EC 2.7.2.2
   ATP + CO2 + NH3 <=> ADP + H+ + Carbamoylphosphate  (cytosol)

5. Adenosine 5'-monophosphate phosphohydrolase (rxn00132), EC 3.1.3.5, 3.1.3.5
   H2O + AMP => Phosphate + H+ + Adenosine  (cytosol)

6. Adenosine:orthophosphate ribosyltransferase (rxn01138), EC 2.4.2.1
   Phosphate + H+ + Adenosine <=> Adenine + Ribose 1-phosphate  (cytosol)

7. AMP:pyrophosphate phosphoribosyltransferase (rxn00139), EC 2.4.2.7, 2.4.2.8
   PRPP + Adenine => PPi + AMP  (cytosol)

8. Deoxyadenosine:orthophosphate ribosyltransferase (rxn01859), EC 2.4.2.1, 2.4.2.4
   Phosphate + H+ + Deoxyadenosine <=> Adenine + deoxyribose-1-phosphate  (cytosol)

9. Deoxyguanosine:orthophosphate ribosyltransferase (rxn01446), EC 2.4.2.1, 2.4.2.4
   Phosphate + H+ + Deoxyguanosine <=> Guanine + deoxyribose-1-phosphate  (cytosol)

10. GMP:pyrophosphate phosphoribosyltransferase (rxn00915), EC 2.4.2.7, 2.4.2.8, 2.4.2.22
   PRPP + Guanine => PPi + GMP  (cytosol)

11. ATP:(d)GMP phosphotransferase (rxn00239), EC 2.7.4.8
   ATP + GMP <=> ADP + GDP  (cytosol)

12. Guanosine 5'-monophosphate phosphohydrolase (rxn00913), EC 3.1.3.5, 3.1.3.5
   H2O + GMP => Phosphate + H+ + Guanosine  (cytosol)

13. guanosine:orthophosphate ribosyltransferase (rxn01548), EC 2.4.2.1, 2.4.2.15
   Phosphate + H+ + Guanosine <=> Guanine + Ribose 1-phosphate  (cytosol)

14. Guanine aminohydrolase (rxn01225), EC 3.5.4.3
   H2O + H+ + Guanine => NH3 + XAN  (cytosol)

15. XMP:pyrophosphate phosphoribosyltransferase (rxn01544), EC 2.4.2.22, 2.4.2.8
   PRPP + XAN => PPi + XMP  (cytosol)

16. IMP:NAD+ oxidoreductase (rxn00834), EC 1.1.1.205
   H2O + NAD + IMP <=> NADH + H+ + XMP  (cytosol)

17. Xanthosine-5'-phosphate:ammonia ligase (AMP-forming) (rxn00916), EC 6.3.4.1, 6.3.5.2
   ATP + NH3 + XMP <=> PPi + AMP + H+ + GMP  (cytosol)

18. Xanthosine-5'-phosphate:L-glutamine amido-ligase (AMP-forming) (rxn00917), EC 6.3.5.2
   H2O + ATP + L-Glutamine + XMP => PPi + AMP + L-Glutamate + H+ + GMP  (cytosol)

19. Xanthosine 5'-phosphate phosphohydrolase (rxn01961), EC 3.1.3.5, 3.1.3.5
   H2O + XMP => Phosphate + H+ + Xanthosine  (cytosol)

20. Xanthosine:orthophosphate ribosyltransferase (rxn01649), EC 2.4.2.1
   Phosphate + H+ + Xanthosine <=> XAN + Ribose 1-phosphate  (cytosol)

21. inosine:orthophosphate ribosyltransferase (rxn01358), EC 2.4.2.1, 2.4.2.15
   Phosphate + H+ + Inosine <=> HYXN + Ribose 1-phosphate  (cytosol)

22. IMP:pyrophosphate phosphoribosyltransferase (rxn00836), EC 2.4.2.8
   PRPP + HYXN => PPi + IMP  (cytosol)

23. Inosine 5'-monophosphate phosphohydrolase (rxn00831), EC 3.1.3.5, 3.1.3.5
   H2O + IMP => Phosphate + H+ + Inosine  (cytosol)

24. IMP:L-aspartate ligase (GDP-forming) (rxn00838), EC 6.3.4.4
   GTP + L-Aspartate + IMP <=> Phosphate + GDP + 2 H+ + Adenylosuccinate  (cytosol)

25. N6-(1,2-Dicarboxyethyl)AMP AMP-lyase (rxn00800), EC 4.3.2.2
   Adenylosuccinate <=> AMP + Fumarate  (cytosol)

26. 1-(5'-Phosphoribosyl)-5-amino-4-(N-succinocarboxamide)-imidazole (rxn03136), EC 4.3.2.2
   SAICAR <=> Fumarate + AICAR  (cytosol)

27. Deoxyinosine:orthophosphate ribosyltransferase (rxn01985), EC 2.4.2.1, 2.4.2.4
   Phosphate + H+ + Deoxyinosine <=> HYXN + deoxyribose-1-phosphate  (cytosol)

28. P1,P4-Bis(5'-adenosyl) tetraphosphate nucleotidohydrolase (rxn00133), EC 3.6.1.17
   H2O + AppppA => ATP + AMP  (cytosol)

29. ATP:GTP 3'-pyrophosphotransferase (rxn00303), EC 2.7.6.5
   ATP + GTP => AMP + Guanosine 5'-triphosphate,3'-diphosphate  (cytosol)

30. Guanosine 3'-diphosphate 5'-triphosphate 5'-phosphohydrolase (rxn02449), EC 3.6.1.11, 3.6.1.40
   H2O + Guanosine 5'-triphosphate,3'-diphosphate => Phosphate + H+ + Guanosine 3',5'-bis(diphosphate)  (cytosol)

31. GTP:pyruvate O2-phosphotransferase (rxn00304), EC 2.7.1.40
   GDP + Phosphoenolpyruvate => Pyruvate + GTP  (cytosol)

32. ADPribose ribophosphohydrolase (rxn00775), EC 3.6.1.13
   H2O + ADPribose => AMP + ribose-5-phosphate  (cytosol)

33. 5-Phosphoribosylamine:pyrophosphate phosphoribosyltransferase (rxn00790), EC 2.4.2.14
   H2O + L-Glutamine + PRPP => PPi + L-Glutamate + 5-Phosphoribosylamine  (cytosol)

34. 5-Phospho-D-ribosylamine:glycine ligase (ADP-forming) (rxn02895), EC 6.3.4.13
   ATP + Glycine + 5-Phosphoribosylamine => ADP + Phosphate + H+ + GAR  (cytosol)

35. 10-Formyltetrahydrofolate:5'-phosphoribosylglycinamide (rxn03004), EC 2.1.2.2
   10-Formyltetrahydrofolate + GAR => H+ + Tetrahydrofolate + N-Formyl-GAR  (cytosol)

36. 5'-Phosphoribosylformylglycinamide:L-glutamine amido-ligase (rxn03084), EC 6.3.5.3
   H2O + ATP + L-Glutamine + N-Formyl-GAR => ADP + Phosphate + L-Glutamate + H+ + 5'-Phosphoribosylformylglycinamidine  (cytosol)

37. 2-(Formamido)-N1-(5-phosphoribosyl)acetamidine cyclo-ligase (rxn02937), EC 6.3.3.1
   ATP + 5'-Phosphoribosylformylglycinamidine <=> ADP + Phosphate + H+ + AIR  (cytosol)

38. P1,P4-Bis(5'-nucleosyl)-tetraphosphate nucleotidohydrolase (rxn00918), EC 3.6.1.17
   H2O + GppppG => GTP + GMP  (cytosol)

39. 2'-Deoxyguanosine 5'-monophosphate phosphohydrolase (rxn01445), EC 3.1.3.5, 3.1.3.5
   H2O + dGMP => Phosphate + H+ + Deoxyguanosine  (cytosol)

40. dGTP triphosphohydrolase (rxn01352), EC 3.1.5.1
   H+ + Deoxyguanosine + Triphosphate => H2O + dGTP  (cytosol)

41. ATP:(d)GMP phosphotransferase (rxn01509), EC 2.7.4.12, 2.7.4.8
   ATP + dGMP <=> ADP + dGDP  (cytosol)

42. dATP:pyruvate O2-phosphotransferase (rxn01354), EC 2.7.1.40
   Phosphoenolpyruvate + dGDP => Pyruvate + dGTP  (cytosol)

43. P1,P4-Bis(5'-nucleosyl)-tetraphosphate nucleotidohydrolase (rxn02020), EC 3.6.1.17
   H2O + XppppX => XMP + XTP  (cytosol)

44. 2',3'-Cyclic AMP 3'-nucleotidohydrolase (rxn02521), EC 3.1.4.16
   H2O + 2',3'-Cyclic AMP => 3'-AMP  (cytosol)

45. 3'-Adenosine monophosphate phosphohydrolase (rxn01139), EC 3.1.3.6
   H2O + 3'-AMP => Phosphate + H+ + Adenosine  (cytosol)

46. 1-(5-Phosphoribosyl)-5-amino-4-carboxyimidazole:L-aspartate ligase (rxn03147), EC 6.3.2.6
   ATP + L-Aspartate + 5'-Phosphoribosyl-4-carboxy-5-aminoimidazole => ADP + Phosphate + 2 H+ + SAICAR  (cytosol)

47. 2',3'-Cyclic GMP 3'-nucleotidohydrolase (rxn03483), EC 3.1.4.16
   H2O + 2',3'-Cyclic GMP => Gp  (cytosol)

48. Guanosine 3'-phosphate phosphohydrolase (rxn01549), EC 3.1.3.6
   H2O + Gp => Phosphate + H+ + Guanosine  (cytosol)

49. 5-carboxyamino-1-(5-phospho-D-ribosyl)imidazole carboxymutase (rxn05115), EC 5.4.99.18
   5'-Phosphoribosyl-4-carboxy-5-aminoimidazole => H+ + 5-phosphoribosyl-5-carboxyaminoimidazole  (cytosol)

50. Ribonucleotide reductase: GTP (rxn05234), EC 1.17.4.2
   GTP + trdrd => H2O + dGTP + trdox  (cytosol)